(R)-pantothenate biosynthesis in Thiocapsa rosea

Class: Cofactor biosynthesis. Proteins placed by automatic annotation (unreviewed entries).

Sub-pathway: (R)-pantoate from 3-methyl-2-oxobutanoate
Step 1 of 2: 3-methyl-2-oxobutanoate hydroxymethyltransferase (EC 2.1.2.11). Genes: panB (BDD21_4456, A0A495VEP8)
  (6R)-5,10-methylene-5,6,7,8-tetrahydrofolate + 3-methyl-2-oxobutanoate + H2O = 2-dehydropantoate + (6S)-5,6,7,8-tetrahydrofolate [RHEA:11824]

Sub-pathway: beta-alanine from L-aspartate
Step 1 of 1: aspartate 1-decarboxylase (EC 4.1.1.11). Genes: panD (BDD21_4454, A0A495VE76)
  L-aspartate + H(+) = beta-alanine + CO2 [RHEA:19497]

Sub-pathway: (R)-pantothenate from (R)-pantoate and beta-alanine
Step 1 of 1: pantoate--beta-alanine ligase (AMP-forming) (EC 6.3.2.1). Genes: panC (BDD21_4455, A0A495VCC1)
  (R)-pantoate + beta-alanine + ATP = (R)-pantothenate + AMP + diphosphate + H(+) [RHEA:10912]
